# Protein biosynthesis > mRNA quality control > NMD Nonsense-Mediated Decay > SMG1C protein kinase complex > kinase component SMG1

Organism: Panicum hallii
Source: MapMan bin assignment (PLAZA 5.0)

Genes assigned to this bin (1):
- Pahal.9G095500

Identifier: 17.3.2.2.1
Parent bin: Protein biosynthesis > mRNA quality control > NMD Nonsense-Mediated Decay > SMG1C protein kinase complex
